Organism: Manihot esculenta
Source: PlantRegMap (part 1 of 4)
Method: promoter scan with the factor's binding motif, no further support

Genes with the motif in their promoter (6948):
Manes.17G030900 Manes.18G118900 Manes.11G006000 Manes.10G116900 Manes.10G091100 Manes.07G022700 Manes.01G166700 Manes.04G156900 Manes.01G204100 Manes.04G076500 Manes.01G041800 Manes.08G156300 Manes.11G161100 Manes.11G074000 Manes.13G036800 Manes.08G066500 Manes.18G141000 Manes.12G147300 Manes.06G089700 Manes.06G124300 Manes.14G139200 Manes.10G014400 Manes.07G102700 Manes.13G086500 Manes.01G160500
Manes.10G074700 Manes.08G095300 Manes.12G108500 Manes.01G274100 Manes.12G084400 Manes.16G053700 Manes.13G150100 Manes.13G015100 Manes.05G044100 Manes.03G018800 Manes.04G133900 Manes.01G109500 Manes.06G032600 Manes.18G123200 Manes.03G141100 Manes.05G092000 Manes.13G007200 Manes.10G040400 Manes.17G001800 Manes.14G027100 Manes.13G003000 Manes.06G008100 Manes.02G197000 Manes.03G053400 Manes.09G103100
Manes.03G147100 Manes.08G173500 Manes.S064700 Manes.04G141600 Manes.02G002700 Manes.01G072200 Manes.10G055800 Manes.S020600 Manes.04G122900 Manes.12G131100 Manes.14G012500 Manes.15G172900 Manes.05G084600 Manes.05G104100 Manes.18G095600 Manes.03G102500 Manes.08G166900 Manes.09G138100 Manes.04G046500 Manes.12G126700 Manes.01G051700 Manes.15G130900 Manes.06G156500 Manes.06G057300 Manes.15G166500
Manes.17G009400 Manes.13G022200 Manes.06G041100 Manes.16G050000 Manes.04G096700 Manes.05G156700 Manes.13G020700 Manes.12G054300 Manes.14G018600 Manes.01G005400 Manes.06G030400 Manes.01G144400 Manes.17G027100 Manes.14G054200 Manes.10G084300 Manes.14G095300 Manes.17G021900 Manes.12G066300 Manes.02G071900 Manes.07G048900 Manes.17G069200 Manes.17G112900 Manes.11G020700 Manes.08G054800 Manes.13G114800
Manes.05G144800 Manes.09G067600 Manes.05G025900 Manes.08G005700 Manes.09G182500 Manes.12G086800 Manes.13G064900 Manes.11G139600 Manes.17G001100 Manes.02G162100 Manes.09G147200 Manes.16G123100 Manes.14G024600 Manes.12G080900 Manes.06G047500 Manes.03G205200 Manes.02G106200 Manes.12G138000 Manes.11G036800 Manes.02G137000 Manes.18G050700 Manes.12G090600 Manes.08G042100 Manes.14G019200 Manes.01G167000
Manes.14G087300 Manes.15G186500 Manes.08G139300 Manes.03G153900 Manes.09G103900 Manes.04G131200 Manes.12G115400 Manes.03G032900 Manes.06G100300 Manes.15G126000 Manes.11G089000 Manes.14G093600 Manes.01G165900 Manes.03G200900 Manes.03G085500 Manes.02G071200 Manes.14G097100 Manes.14G126500 Manes.06G127400 Manes.08G141800 Manes.11G001000 Manes.18G140900 Manes.02G111300 Manes.05G074900 Manes.14G115100
Manes.17G036800 Manes.16G028200 Manes.06G038700 Manes.01G107900 Manes.02G146200 Manes.10G034500 Manes.17G068300 Manes.10G153400 Manes.14G130300 Manes.04G151500 Manes.03G143000 Manes.18G079900 Manes.11G044000 Manes.05G035400 Manes.10G008600 Manes.16G014300 Manes.03G045900 Manes.S026600 Manes.08G099100 Manes.16G050100 Manes.17G120600 Manes.11G139500 Manes.17G055600 Manes.13G011200 Manes.15G121600
Manes.08G152000 Manes.03G043100 Manes.15G011100 Manes.04G039800 Manes.09G017700 Manes.02G217400 Manes.10G040000 Manes.S034100 Manes.05G116400 Manes.09G076600 Manes.16G079400 Manes.03G028200 Manes.12G027300 Manes.12G085000 Manes.17G069700 Manes.08G023400 Manes.12G153300 Manes.12G045400 Manes.03G152500 Manes.15G098900 Manes.06G178100 Manes.13G077200 Manes.13G046700 Manes.06G096200 Manes.13G099600
Manes.02G084300 Manes.17G059800 Manes.S104100 Manes.01G248600 Manes.01G122400 Manes.09G181800 Manes.10G114300 Manes.14G040600 Manes.06G049000 Manes.18G087600 Manes.15G141100 Manes.05G016900 Manes.08G026900 Manes.11G155500 Manes.14G010900 Manes.08G053700 Manes.10G011900 Manes.14G163200 Manes.02G207600 Manes.08G024400 Manes.08G143100 Manes.09G169100 Manes.07G142200 Manes.12G011700 Manes.11G164500
Manes.02G039000 Manes.14G033500 Manes.11G163300 Manes.06G053000 Manes.04G095600 Manes.15G000100 Manes.06G040700 Manes.11G066400 Manes.02G217800 Manes.14G037600 Manes.09G041500 Manes.18G043600 Manes.06G128000 Manes.09G117300 Manes.01G031800 Manes.09G044100 Manes.03G075500 Manes.05G084900 Manes.14G007800 Manes.13G058000 Manes.15G122900 Manes.09G150300 Manes.12G126100 Manes.01G011600 Manes.15G162600
Manes.02G076600 Manes.11G139300 Manes.10G046600 Manes.08G115400 Manes.04G145300 Manes.02G000200 Manes.01G064000 Manes.08G015000 Manes.05G005100 Manes.05G041700 Manes.08G140100 Manes.09G044900 Manes.14G073300 Manes.08G042700 Manes.14G036300 Manes.03G142300 Manes.02G024800 Manes.04G096500 Manes.09G097200 Manes.12G126900 Manes.02G167600 Manes.05G117500 Manes.16G014100 Manes.09G021600 Manes.14G036500
Manes.01G258400 Manes.08G156900 Manes.18G026800 Manes.09G084200 Manes.02G143700 Manes.15G043100 Manes.05G040700 Manes.10G044900 Manes.09G071300 Manes.05G141500 Manes.07G089500 Manes.17G112000 Manes.13G112800 Manes.10G090100 Manes.16G132300 Manes.11G101200 Manes.07G041400 Manes.16G088000 Manes.12G018100 Manes.02G109000 Manes.14G030700 Manes.05G103100 Manes.14G075500 Manes.02G109300 Manes.01G090100
Manes.09G090300 Manes.06G122800 Manes.09G066100 Manes.01G072300 Manes.08G133600 Manes.11G041300 Manes.13G048800 Manes.17G021800 Manes.16G004900 Manes.09G048900 Manes.15G059700 Manes.02G154400 Manes.15G048300 Manes.10G136800 Manes.17G004900 Manes.13G104500 Manes.15G066900 Manes.06G083200 Manes.08G161900 Manes.01G084900 Manes.15G124000 Manes.05G064800 Manes.04G018200 Manes.02G014400 Manes.01G063400
Manes.15G019800 Manes.15G058000 Manes.12G075700 Manes.02G199400 Manes.07G057300 Manes.08G130200 Manes.07G025800 Manes.10G007100 Manes.05G169900 Manes.01G116600 Manes.05G109500 Manes.04G042400 Manes.06G003900 Manes.06G137900 Manes.01G015500 Manes.15G102800 Manes.02G065400 Manes.10G064100 Manes.10G037400 Manes.13G017600 Manes.18G030000 Manes.06G095400 Manes.08G163400 Manes.04G086200 Manes.14G152700
Manes.13G077700 Manes.13G035200 Manes.18G139000 Manes.10G147800 Manes.05G172600 Manes.14G005600 Manes.18G008400 Manes.10G152700 Manes.13G000100 Manes.S064600 Manes.06G144400 Manes.14G142200 Manes.15G184300 Manes.02G089200 Manes.12G071200 Manes.01G018000 Manes.13G066600 Manes.15G088000 Manes.08G000600 Manes.03G181000 Manes.11G005300 Manes.02G077100 Manes.09G020200 Manes.03G195200 Manes.15G175000
Manes.15G125100 Manes.07G118200 Manes.09G179900 Manes.06G104400 Manes.09G066200 Manes.09G180400 Manes.14G135600 Manes.01G232800 Manes.04G071000 Manes.11G104600 Manes.S105200 Manes.12G088100 Manes.10G150800 Manes.18G079200 Manes.18G146500 Manes.06G117500 Manes.04G074700 Manes.10G051200 Manes.11G000500 Manes.01G244700 Manes.10G132000 Manes.09G163600 Manes.03G189000 Manes.S007300 Manes.05G111500
Manes.10G102300 Manes.06G007700 Manes.16G025500 Manes.16G099100 Manes.07G141000 Manes.02G214300 Manes.14G057600 Manes.10G099200 Manes.18G037600 Manes.01G212200 Manes.S011300 Manes.17G123300 Manes.10G131400 Manes.09G116900 Manes.02G188100 Manes.10G152200 Manes.15G018100 Manes.13G076200 Manes.S058100 Manes.06G124800 Manes.12G144500 Manes.01G214200 Manes.15G021100 Manes.12G113400 Manes.13G090000
Manes.06G152200 Manes.18G110700 Manes.08G096400 Manes.18G097000 Manes.08G174000 Manes.11G060700 Manes.04G143400 Manes.18G109000 Manes.03G046700 Manes.01G032000 Manes.11G111500 Manes.12G156400 Manes.01G096400 Manes.03G079800 Manes.16G100300 Manes.16G025900 Manes.10G003900 Manes.07G021200 Manes.08G154700 Manes.S107800 Manes.07G084200 Manes.12G123700 Manes.02G219600 Manes.09G029900 Manes.16G136400
Manes.01G006300 Manes.04G006700 Manes.07G007200 Manes.S018700 Manes.11G092000 Manes.01G193200 Manes.07G048000 Manes.16G001800 Manes.06G141000 Manes.S065500 Manes.09G031800 Manes.04G090300 Manes.15G015300 Manes.14G169800 Manes.11G067000 Manes.15G191800 Manes.04G109000 Manes.15G118500 Manes.08G081500 Manes.12G028000 Manes.04G148000 Manes.09G037900 Manes.03G042600 Manes.14G104600 Manes.S029300
Manes.02G044000 Manes.13G115700 Manes.06G061400 Manes.14G149200 Manes.16G068500 Manes.01G219000 Manes.18G080400 Manes.08G144300 Manes.02G053800 Manes.07G042000 Manes.10G090700 Manes.04G162700 Manes.16G117200 Manes.17G009200 Manes.12G142800 Manes.06G086100 Manes.11G039300 Manes.07G051600 Manes.03G165700 Manes.01G064200 Manes.11G039600 Manes.05G182300 Manes.02G050200 Manes.02G069200 Manes.17G117100
Manes.01G263200 Manes.06G003600 Manes.01G236300 Manes.16G090700 Manes.14G158300 Manes.02G222400 Manes.14G039700 Manes.01G228400 Manes.06G171400 Manes.05G058900 Manes.16G109800 Manes.12G078600 Manes.13G045500 Manes.15G125200 Manes.16G078600 Manes.07G031300 Manes.04G048900 Manes.06G120800 Manes.05G029600 Manes.15G010300 Manes.01G048600 Manes.08G153700 Manes.06G001200 Manes.08G163100 Manes.17G086800
Manes.08G139100 Manes.10G017000 Manes.05G047500 Manes.13G029000 Manes.12G023800 Manes.15G169700 Manes.11G151500 Manes.04G066600 Manes.09G105000 Manes.09G054700 Manes.09G184300 Manes.12G047800 Manes.16G065700 Manes.13G128500 Manes.03G117000 Manes.05G124000 Manes.02G190200 Manes.11G100000 Manes.05G149600 Manes.03G086900 Manes.05G134900 Manes.11G048500 Manes.05G186700 Manes.04G126600 Manes.01G193700
Manes.08G052300 Manes.06G072800 Manes.18G141800 Manes.03G089100 Manes.02G145100 Manes.S084500 Manes.02G200300 Manes.08G057900 Manes.16G067300 Manes.09G002000 Manes.10G002500 Manes.04G148200 Manes.02G151000 Manes.11G094500 Manes.07G017500 Manes.11G063500 Manes.07G130500 Manes.02G057800 Manes.12G065100 Manes.08G079100 Manes.03G162500 Manes.01G153900 Manes.01G076500 Manes.05G106900 Manes.06G129900
Manes.07G118100 Manes.02G082900 Manes.01G183900 Manes.15G186400 Manes.05G054900 Manes.02G038000 Manes.12G042200 Manes.15G041000 Manes.09G065000 Manes.06G102200 Manes.02G155800 Manes.17G059300 Manes.14G034400 Manes.14G053000 Manes.04G108000 Manes.02G042600 Manes.06G032800 Manes.06G027500 Manes.12G077200 Manes.03G061000 Manes.16G061200 Manes.13G000600 Manes.01G127200 Manes.06G155900 Manes.08G065300
Manes.10G001300 Manes.05G167100 Manes.09G128900 Manes.07G062300 Manes.13G085700 Manes.02G204900 Manes.S060100 Manes.03G026500 Manes.15G074600 Manes.02G114600 Manes.11G046800 Manes.10G117200 Manes.10G024300 Manes.09G072900 Manes.04G011100 Manes.08G096500 Manes.08G057400 Manes.06G154300 Manes.03G092500 Manes.02G067300 Manes.08G006700 Manes.09G179600 Manes.10G041300 Manes.05G201600 Manes.02G031600
Manes.08G169500 Manes.04G164200 Manes.12G152200 Manes.06G064300 Manes.13G130600 Manes.08G114100 Manes.13G133000 Manes.18G061600 Manes.12G077300 Manes.16G114000 Manes.03G198600 Manes.02G085000 Manes.10G020300 Manes.05G082300 Manes.02G007000 Manes.06G097900 Manes.06G018000 Manes.17G028600 Manes.13G026400 Manes.S069300 Manes.10G083600 Manes.02G082000 Manes.11G151600 Manes.09G109600 Manes.18G094300
Manes.06G048200 Manes.10G000900 Manes.13G127300 Manes.12G155400 Manes.09G045600 Manes.03G000800 Manes.08G047300 Manes.02G096400 Manes.02G122500 Manes.07G023100 Manes.04G014600 Manes.10G129600 Manes.09G030600 Manes.04G010100 Manes.01G254300 Manes.10G081100 Manes.17G083600 Manes.05G154300 Manes.11G050800 Manes.S052500 Manes.02G175400 Manes.15G131000 Manes.05G113100 Manes.05G058600 Manes.S066800
Manes.14G112800 Manes.S098700 Manes.13G018900 Manes.15G175700 Manes.15G077100 Manes.07G031000 Manes.11G055400 Manes.15G166300 Manes.S059800 Manes.03G049400 Manes.11G044800 Manes.13G004500 Manes.16G074800 Manes.01G021300 Manes.17G053900 Manes.04G155500 Manes.08G001400 Manes.14G085400 Manes.01G273300 Manes.15G056200 Manes.05G089800 Manes.15G111500 Manes.08G129600 Manes.04G020100 Manes.08G154000
Manes.07G111200 Manes.01G127000 Manes.17G019900 Manes.16G084300 Manes.12G009400 Manes.09G088200 Manes.01G000200 Manes.01G256000 Manes.13G061100 Manes.03G026700 Manes.05G032200 Manes.06G003800 Manes.S062000 Manes.11G069400 Manes.12G041300 Manes.02G212400 Manes.13G078300 Manes.06G004900 Manes.01G265400 Manes.01G172700 Manes.09G018700 Manes.06G089900 Manes.05G142000 Manes.12G016100 Manes.03G085600
Manes.06G088800 Manes.09G164600 Manes.11G094300 Manes.11G033900 Manes.15G100900 Manes.17G055100 Manes.18G048800 Manes.08G167200 Manes.01G143100 Manes.03G212000 Manes.07G026800 Manes.11G043800 Manes.03G078000 Manes.01G086100 Manes.18G007300 Manes.13G033300 Manes.02G042800 Manes.10G006100 Manes.03G027000 Manes.03G021000 Manes.11G022800 Manes.15G149700 Manes.14G086000 Manes.S094600 Manes.15G075000
Manes.05G033200 Manes.17G026500 Manes.15G062500 Manes.S079300 Manes.08G117000 Manes.08G002800 Manes.14G106300 Manes.02G183700 Manes.15G166800 Manes.07G063200 Manes.12G154300 Manes.10G145900 Manes.10G146800 Manes.05G101700 Manes.02G118700 Manes.12G004700 Manes.18G108900 Manes.04G145100 Manes.03G004000 Manes.15G063200 Manes.01G264400 Manes.03G208600 Manes.15G040300 Manes.18G026400 Manes.06G058900
Manes.05G085200 Manes.10G027700 Manes.11G143600 Manes.17G012900 Manes.03G047500 Manes.12G153200 Manes.07G109500 Manes.17G018900 Manes.04G113500 Manes.06G058000 Manes.02G174400 Manes.10G057700 Manes.16G063900 Manes.05G088100 Manes.02G002800 Manes.09G020100 Manes.02G116200 Manes.17G036400 Manes.09G154300 Manes.16G082400 Manes.17G007500 Manes.10G149200 Manes.11G078100 Manes.03G167400 Manes.03G059600
Manes.12G069000 Manes.03G074300 Manes.11G123200 Manes.12G148900 Manes.08G038300 Manes.03G008000 Manes.08G133700 Manes.15G192300 Manes.14G021300 Manes.12G115300 Manes.01G244300 Manes.03G043200 Manes.05G069700 Manes.03G003900 Manes.15G097700 Manes.01G088700 Manes.03G126000 Manes.01G263700 Manes.05G001800 Manes.02G185300 Manes.14G043100 Manes.06G014300 Manes.05G123800 Manes.05G080200 Manes.13G017000
Manes.11G031900 Manes.03G059300 Manes.11G004200 Manes.12G067700 Manes.15G011700 Manes.01G248500 Manes.15G154900 Manes.01G044100 Manes.S076400 Manes.01G153000 Manes.02G161300 Manes.06G043900 Manes.06G080600 Manes.14G020400 Manes.11G066000 Manes.08G157000 Manes.16G107900 Manes.09G034900 Manes.05G166600 Manes.15G054400 Manes.01G019900 Manes.03G162600 Manes.15G099300 Manes.12G063500 Manes.11G006600
Manes.02G065600 Manes.14G007700 Manes.02G104900 Manes.09G068500 Manes.01G113200 Manes.11G085800 Manes.04G007100 Manes.04G004300 Manes.09G031500 Manes.06G058700 Manes.18G097500 Manes.08G016200 Manes.11G012100 Manes.01G028900 Manes.06G006400 Manes.03G089000 Manes.S074800 Manes.13G038600 Manes.06G003200 Manes.18G122300 Manes.03G106300 Manes.08G151300 Manes.09G098000 Manes.13G007100 Manes.10G028600
Manes.12G061300 Manes.13G144800 Manes.06G008900 Manes.14G099500 Manes.10G133500 Manes.12G152100 Manes.07G126700 Manes.13G025000 Manes.14G011300 Manes.18G098300 Manes.15G127600 Manes.02G161500 Manes.11G118700 Manes.16G013700 Manes.14G052600 Manes.07G107200 Manes.02G095800 Manes.08G122700 Manes.09G081800 Manes.04G040100 Manes.15G042300 Manes.S017100 Manes.09G023400 Manes.04G027600 Manes.16G001700
Manes.14G156300 Manes.08G024800 Manes.03G030400 Manes.01G106700 Manes.18G121400 Manes.04G049800 Manes.16G039800 Manes.06G051200 Manes.11G014300 Manes.13G100900 Manes.07G068600 Manes.11G076300 Manes.14G011700 Manes.09G032800 Manes.08G047000 Manes.15G083300 Manes.04G052500 Manes.09G039500 Manes.13G107800 Manes.05G173400 Manes.15G022400 Manes.14G112400 Manes.02G110200 Manes.15G114700 Manes.12G005400
Manes.03G117400 Manes.05G127200 Manes.02G060200 Manes.08G165600 Manes.15G012500 Manes.06G003500 Manes.02G046000 Manes.17G100700 Manes.16G015700 Manes.09G003500 Manes.07G113900 Manes.01G002800 Manes.03G029300 Manes.03G187200 Manes.10G122000 Manes.08G111400 Manes.04G023300 Manes.02G148800 Manes.04G071200 Manes.03G156300 Manes.16G005400 Manes.13G078700 Manes.11G108300 Manes.S022500 Manes.14G151000
Manes.01G200200 Manes.13G096300 Manes.02G032100 Manes.15G127700 Manes.07G060000 Manes.S069500 Manes.02G057000 Manes.01G068500 Manes.08G064100 Manes.02G019400 Manes.05G059100 Manes.11G158900 Manes.07G024600 Manes.10G133000 Manes.13G025600 Manes.01G222600 Manes.10G019500 Manes.S090200 Manes.09G096200 Manes.16G133100 Manes.05G136800 Manes.18G119200 Manes.02G204000 Manes.09G118400 Manes.05G200700
Manes.S023300 Manes.12G119600 Manes.08G059000 Manes.03G092000 Manes.14G118200 Manes.04G026800 Manes.15G008900 Manes.06G049500 Manes.02G153300 Manes.15G108300 Manes.07G123000 Manes.05G153300 Manes.16G099700 Manes.08G036300 Manes.03G163100 Manes.08G136900 Manes.13G060900 Manes.05G032300 Manes.01G189400 Manes.17G020600 Manes.18G029500 Manes.13G052400 Manes.10G101000 Manes.09G052000 Manes.01G022900
Manes.18G143400 Manes.01G088100 Manes.01G266700 Manes.12G119900 Manes.16G079800 Manes.11G146000 Manes.04G089400 Manes.16G039700 Manes.08G032400 Manes.06G114300 Manes.16G109900 Manes.13G008800 Manes.12G015800 Manes.12G075400 Manes.02G004900 Manes.15G137800 Manes.04G151600 Manes.18G009000 Manes.06G130100 Manes.05G009400 Manes.07G109100 Manes.01G014400 Manes.03G145600 Manes.06G067900 Manes.13G038100
Manes.14G106200 Manes.16G026700 Manes.06G055300 Manes.11G008100 Manes.16G100700 Manes.17G005100 Manes.01G269100 Manes.03G201300 Manes.14G102300 Manes.15G061600 Manes.02G012000 Manes.06G105500 Manes.06G145300 Manes.09G128200 Manes.10G054500 Manes.S011200 Manes.08G075200 Manes.15G120600 Manes.18G068000 Manes.04G060200 Manes.S042400 Manes.05G176600 Manes.S064100 Manes.03G144900 Manes.S079000
Manes.01G092400 Manes.11G163100 Manes.11G133800 Manes.12G009600 Manes.S007700 Manes.09G093800 Manes.01G131300 Manes.13G009500 Manes.15G117200 Manes.09G092000 Manes.13G100300 Manes.17G067900 Manes.09G088500 Manes.09G169700 Manes.14G158200 Manes.15G159000 Manes.03G065500 Manes.13G044400 Manes.01G147100 Manes.09G003000 Manes.15G185400 Manes.14G075000 Manes.11G073500 Manes.01G045100 Manes.05G095900
Manes.08G039400 Manes.17G094300 Manes.02G141000 Manes.03G098400 Manes.12G142200 Manes.05G165200 Manes.09G075300 Manes.13G104200 Manes.13G006700 Manes.01G185200 Manes.S054500 Manes.10G053100 Manes.03G078600 Manes.06G060400 Manes.10G112300 Manes.11G074800 Manes.11G145800 Manes.15G074000 Manes.05G038300 Manes.13G009800 Manes.01G244200 Manes.18G001900 Manes.08G054300 Manes.11G068900 Manes.05G062000
Manes.06G126900 Manes.11G098600 Manes.06G132000 Manes.09G078300 Manes.12G007000 Manes.15G065600 Manes.14G026600 Manes.02G173200 Manes.11G072900 Manes.12G084800 Manes.09G015600 Manes.14G005400 Manes.07G001100 Manes.04G061100 Manes.11G161300 Manes.15G093700 Manes.09G133600 Manes.17G112400 Manes.16G013100 Manes.15G163700 Manes.S069600 Manes.09G100300 Manes.06G029900 Manes.11G156800 Manes.10G062900
Manes.05G195800 Manes.09G153400 Manes.17G012400 Manes.15G177200 Manes.16G107200 Manes.16G029300 Manes.14G102500 Manes.07G046500 Manes.18G004000 Manes.05G179900 Manes.08G163600 Manes.13G135500 Manes.03G014200 Manes.04G103400 Manes.04G039700 Manes.08G171400 Manes.03G061800 Manes.05G199500 Manes.13G034300 Manes.09G097500 Manes.10G045600 Manes.18G119100 Manes.15G007800 Manes.04G163700 Manes.03G047200
Manes.17G119900 Manes.09G094300 Manes.02G058600 Manes.09G040400 Manes.12G059300 Manes.16G137300 Manes.14G056100 Manes.13G111900 Manes.16G003000 Manes.02G182100 Manes.03G161400 Manes.02G055500 Manes.14G121100 Manes.03G098500 Manes.10G053500 Manes.09G188100 Manes.08G023600 Manes.03G131800 Manes.08G154300 Manes.15G151200 Manes.13G045000 Manes.07G077900 Manes.10G044400 Manes.01G024600 Manes.S031300
Manes.12G006700 Manes.06G086000 Manes.04G150100 Manes.03G008800 Manes.18G103700 Manes.09G166800 Manes.04G112100 Manes.18G108400 Manes.13G139500 Manes.09G099100 Manes.08G121400 Manes.13G058500 Manes.09G115600 Manes.01G121700 Manes.10G022000 Manes.07G101000 Manes.17G082200 Manes.06G150800 Manes.09G074800 Manes.18G111800 Manes.05G158300 Manes.17G027200 Manes.16G093800 Manes.08G145100 Manes.14G119300
Manes.14G008400 Manes.08G160500 Manes.15G151500 Manes.03G040900 Manes.18G145800 Manes.13G067900 Manes.02G005000 Manes.02G189700 Manes.17G103100 Manes.09G110300 Manes.11G063600 Manes.11G057100 Manes.08G030800 Manes.01G122600 Manes.15G165900 Manes.09G005700 Manes.12G090800 Manes.06G121300 Manes.16G129500 Manes.14G096900 Manes.05G167400 Manes.09G155300 Manes.08G115800 Manes.14G122600 Manes.04G101600
Manes.18G127700 Manes.06G126400 Manes.05G070500 Manes.16G079100 Manes.09G014600 Manes.08G028200 Manes.07G000300 Manes.08G044100 Manes.10G004500 Manes.07G074900 Manes.18G027000 Manes.15G078800 Manes.01G195000 Manes.01G103800 Manes.01G013900 Manes.07G083000 Manes.16G120700 Manes.08G059900 Manes.04G075900 Manes.13G105600 Manes.02G183500 Manes.05G203700 Manes.11G098000 Manes.13G063100 Manes.10G041100
Manes.16G052400 Manes.03G191500 Manes.06G016700 Manes.08G102800 Manes.05G184700 Manes.14G106600 Manes.13G110100 Manes.13G123300 Manes.06G016900 Manes.18G004400 Manes.S060600 Manes.14G111900 Manes.05G157900 Manes.10G108200 Manes.18G015000 Manes.02G107600 Manes.18G127800 Manes.10G135600 Manes.16G106200 Manes.04G141300 Manes.13G147000 Manes.11G059900 Manes.06G125000 Manes.15G096300 Manes.04G024000
Manes.07G006800 Manes.04G093900 Manes.01G266200 Manes.13G117000 Manes.10G111600 Manes.01G150300 Manes.17G116400 Manes.14G079800 Manes.12G106600 Manes.14G035300 Manes.18G074600 Manes.06G155000 Manes.02G112400 Manes.10G015200 Manes.17G091600 Manes.10G020800 Manes.09G030700 Manes.01G085100 Manes.12G149500 Manes.08G083800 Manes.03G161300 Manes.16G125700 Manes.14G132500 Manes.12G053900 Manes.09G182300
Manes.14G079900 Manes.10G107700 Manes.03G182300 Manes.08G029700 Manes.03G205300 Manes.13G072300 Manes.16G009000 Manes.08G066800 Manes.02G103300 Manes.02G041700 Manes.18G064800 Manes.18G049600 Manes.07G137400 Manes.02G032200 Manes.01G239800 Manes.17G054100 Manes.03G009600 Manes.16G071100 Manes.13G099000 Manes.05G134200 Manes.18G136200 Manes.S002100 Manes.08G146300 Manes.13G057400 Manes.04G064600
Manes.01G244000 Manes.17G015700 Manes.04G011000 Manes.12G044600 Manes.06G100700 Manes.05G107000 Manes.18G086800 Manes.03G024600 Manes.01G194300 Manes.02G181200 Manes.07G049200 Manes.16G041900 Manes.06G024400 Manes.11G002500 Manes.03G076100 Manes.02G122600 Manes.03G172100 Manes.16G068700 Manes.02G151200 Manes.02G040000 Manes.15G151400 Manes.06G032700 Manes.01G115800 Manes.08G065500 Manes.03G091000
Manes.06G083800 Manes.09G098500 Manes.18G059400 Manes.10G049700 Manes.13G057100 Manes.08G017700 Manes.S100400 Manes.03G054100 Manes.02G159000 Manes.05G037400 Manes.04G040600 Manes.17G056300 Manes.05G086200 Manes.03G199300 Manes.02G226700 Manes.07G113500 Manes.10G066300 Manes.18G095200 Manes.13G126100 Manes.17G008600 Manes.05G202500 Manes.07G106100 Manes.09G019100 Manes.02G138000 Manes.04G074200
Manes.14G029800 Manes.08G132300 Manes.02G101500 Manes.15G090000 Manes.14G155400 Manes.09G083600 Manes.S106200 Manes.11G143100 Manes.09G155000 Manes.10G015100 Manes.06G065800 Manes.08G060400 Manes.S061400 Manes.05G091000 Manes.09G166700 Manes.11G061400 Manes.13G096400 Manes.13G065500 Manes.05G175700 Manes.03G175900 Manes.17G039200 Manes.11G109000 Manes.08G092400 Manes.08G156800 Manes.01G266300
Manes.08G151800 Manes.14G067100 Manes.08G134200 Manes.06G097500 Manes.02G169100 Manes.05G206100 Manes.09G113300 Manes.02G120900 Manes.13G019400 Manes.05G059700 Manes.08G006800 Manes.07G013800 Manes.08G020000 Manes.12G120400 Manes.11G058100 Manes.03G169500 Manes.18G105500 Manes.S051400 Manes.S024700 Manes.13G010400 Manes.15G162500 Manes.01G163800 Manes.17G082900 Manes.02G037200 Manes.10G104900
Manes.08G084300 Manes.04G049100 Manes.02G212100 Manes.09G024200 Manes.06G032000 Manes.18G088100 Manes.07G046900 Manes.18G107200 Manes.06G032400 Manes.18G118500 Manes.06G169000 Manes.01G067900 Manes.09G067000 Manes.06G081100 Manes.10G106300 Manes.11G104400 Manes.09G043700 Manes.12G027600 Manes.17G123200 Manes.13G097600 Manes.11G130400 Manes.08G047400 Manes.08G104500 Manes.04G145800 Manes.03G183400
Manes.05G153100 Manes.02G088400 Manes.02G202100 Manes.11G061100 Manes.10G074300 Manes.10G025000 Manes.04G000800 Manes.02G034500 Manes.15G026700 Manes.10G112100 Manes.S026300 Manes.13G005300 Manes.07G111900 Manes.18G125000 Manes.01G271800 Manes.06G158100 Manes.03G060700 Manes.13G047300 Manes.05G085700 Manes.01G088300 Manes.13G123800 Manes.12G054000 Manes.01G131600 Manes.04G085300 Manes.16G020100
Manes.04G040000 Manes.02G022500 Manes.13G153100 Manes.17G083000 Manes.03G081500 Manes.16G072300 Manes.15G109500 Manes.18G002000 Manes.01G175200 Manes.09G091200 Manes.01G160700 Manes.01G118200 Manes.05G159700 Manes.05G108600 Manes.S088700 Manes.06G077400 Manes.01G249100 Manes.07G058600 Manes.09G146100 Manes.15G190700 Manes.02G055200 Manes.03G101600 Manes.02G132300 Manes.17G062000 Manes.06G012800
Manes.04G045100 Manes.11G043100 Manes.03G111300 Manes.04G099600 Manes.04G114100 Manes.15G082100 Manes.05G133100 Manes.18G110000 Manes.07G101600 Manes.12G061200 Manes.07G054300 Manes.12G130600 Manes.02G218400 Manes.01G043200 Manes.02G165600 Manes.09G136000 Manes.01G171100 Manes.15G126600 Manes.17G117500 Manes.S075200 Manes.11G146400 Manes.13G030800 Manes.16G124000 Manes.08G030600 Manes.18G040300
Manes.13G070200 Manes.12G076000 Manes.13G136800 Manes.01G223000 Manes.06G168400 Manes.09G073900 Manes.16G082900 Manes.12G110200 Manes.11G127900 Manes.08G143900 Manes.15G021500 Manes.07G116100 Manes.18G000600 Manes.08G113000 Manes.15G108000 Manes.09G080100 Manes.S080900 Manes.09G130100 Manes.15G045900 Manes.05G138600 Manes.12G078500 Manes.09G143800 Manes.02G015900 Manes.05G176400 Manes.01G213400
Manes.02G173000 Manes.09G073200 Manes.03G196100 Manes.11G057200 Manes.03G187500 Manes.03G054200 Manes.06G154000 Manes.02G199800 Manes.09G183300 Manes.15G177500 Manes.10G089700 Manes.06G054100 Manes.17G019400 Manes.13G127500 Manes.01G181500 Manes.13G025300 Manes.02G136800 Manes.13G073800 Manes.S022400 Manes.06G072500 Manes.02G127400 Manes.01G054900 Manes.S070100 Manes.15G191200 Manes.06G040600
Manes.09G156700 Manes.15G075900 Manes.05G181900 Manes.13G147500 Manes.18G007700 Manes.S015500 Manes.07G059500 Manes.03G199600 Manes.02G193700 Manes.02G195000 Manes.13G006800 Manes.03G001800 Manes.01G081800 Manes.05G098200 Manes.06G083000 Manes.14G151700 Manes.02G088100 Manes.13G005400 Manes.02G215200 Manes.13G085800 Manes.12G124800 Manes.01G249000 Manes.18G145100 Manes.14G105300 Manes.15G127300
Manes.05G166400 Manes.10G040200 Manes.11G125800 Manes.06G122700 Manes.12G157800 Manes.14G037300 Manes.03G149800 Manes.06G087100 Manes.01G023000 Manes.06G170100 Manes.14G125300 Manes.10G125900 Manes.16G020700 Manes.01G223500 Manes.13G141000 Manes.15G129000 Manes.08G026200 Manes.16G122800 Manes.05G191800 Manes.16G134400 Manes.08G044400 Manes.06G060300 Manes.12G089900 Manes.15G144500 Manes.18G047900
Manes.18G127900 Manes.09G110200 Manes.17G090000 Manes.06G098900 Manes.06G132200 Manes.14G116800 Manes.15G116700 Manes.15G094100 Manes.12G013000 Manes.06G013000 Manes.12G055700 Manes.08G135100 Manes.04G114200 Manes.05G053400 Manes.S079400 Manes.16G116400 Manes.04G097400 Manes.08G090500 Manes.08G038200 Manes.08G057000 Manes.11G152800 Manes.17G051600 Manes.15G140900 Manes.08G133900 Manes.06G164100
Manes.15G057700 Manes.17G101000 Manes.10G110300 Manes.01G034600 Manes.S069700 Manes.03G034500 Manes.18G056300 Manes.03G029500 Manes.10G101500 Manes.01G231200 Manes.10G144000 Manes.05G137600 Manes.14G031800 Manes.03G042500 Manes.15G128800 Manes.11G101900 Manes.15G117500 Manes.14G024300 Manes.04G114700 Manes.02G144600 Manes.14G161600 Manes.04G119100 Manes.12G117900 Manes.11G162500 Manes.18G124500
Manes.07G085000 Manes.01G006400 Manes.10G067200 Manes.16G085900 Manes.03G016500 Manes.S063600 Manes.04G059400 Manes.06G016400 Manes.02G132100 Manes.16G093500 Manes.11G125100 Manes.02G147100 Manes.08G063100 Manes.07G104900 Manes.12G047500 Manes.17G093500 Manes.17G089300 Manes.14G047400 Manes.08G104100 Manes.18G038800 Manes.S045500 Manes.08G170100 Manes.01G143000 Manes.15G137500 Manes.15G126100
Manes.05G113400 Manes.08G017000 Manes.14G155600 Manes.09G006000 Manes.06G174500 Manes.07G069700 Manes.S030000 Manes.02G180700 Manes.03G004600 Manes.15G057500 Manes.05G059000 Manes.15G121300 Manes.15G175900 Manes.03G168300 Manes.12G042500 Manes.15G085700 Manes.09G039100 Manes.18G017400 Manes.15G168100 Manes.18G110500 Manes.11G047900 Manes.17G103500 Manes.10G039500 Manes.01G198900 Manes.05G017300
Manes.09G124600 Manes.10G014700 Manes.06G051000 Manes.15G182800 Manes.07G029600 Manes.06G028000 Manes.07G068900 Manes.14G103700 Manes.04G147100 Manes.18G146400 Manes.10G010000 Manes.08G094400 Manes.14G010500 Manes.11G112100 Manes.S065700 Manes.05G135200 Manes.15G137000 Manes.09G118300 Manes.09G158700 Manes.07G106500 Manes.08G049800 Manes.16G003100 Manes.03G057500 Manes.S076600 Manes.15G017400

Regulon: Manes.02G195200 targets
